# Bacterial secretion system - Mycolicibacterium holsaticum
KEGG pathway mhol03070
Organism: Mycolicibacterium holsaticum (Prokaryotes > Bacteria > Actinomycetota > Mycolicibacterium)
The steps and any description are KEGG's general ones. This genome's genes are matched to them by orthology.
Only part of this genome's gene assignments is listed here.
Class: Environmental Information Processing > Membrane transport

[Genes]
  secA2 (K3U96_12830): preprotein translocase subunit SecA [K03070; EC 7.4.2.8]
  secA (K3U96_19245): preprotein translocase subunit SecA [K03070; EC 7.4.2.8]
  secD (K3U96_15040): preprotein translocase subunit SecD [K03072]
  secE (K3U96_21955): preprotein translocase subunit SecE [K03073]
  secF (K3U96_15035): preprotein translocase subunit SecF [K03074]
  secG (K3U96_14310): preprotein translocase subunit SecG [K03075]
  secY (K3U96_20945): preprotein translocase subunit SecY [K03076]
  ffh (K3U96_17000): signal recognition particle subunit SRP54 [K03106; EC 3.6.5.4]
  ftsY (K3U96_17020): fused signal recognition particle receptor [K03110]
  tatA (K3U96_11545): sec-independent protein translocase protein TatA [K03116]
  tatB (K3U96_06630): sec-independent protein translocase protein TatB [K03117]
  tatC (K3U96_11550): sec-independent protein translocase protein TatC [K03118]
  yajC (K3U96_15045): preprotein translocase subunit YajC [K03210]
  yidC (K3U96_00025): YidC/Oxa1 family membrane protein insertase [K03217]
